# Lipid metabolism > glycerolipid biosynthesis > triacylglycerol

Organism: Daucus carota
Source: MapMan bin assignment (PLAZA 5.0)

Lipid metabolism > glycerolipid biosynthesis > triacylglycerol > acyl-CoA:diacylglycerol acyltransferase activities (4):
- DCAR_002999
- DCAR_011961
- DCAR_014124
- DCAR_028272

Lipid metabolism > glycerolipid biosynthesis > triacylglycerol > phospholipid:diacylglycerol acyltransferase activities (4):
DCAR_006142, DCAR_010500, DCAR_016131, DCAR_022700

Identifier: 5.2.3
Parent bin: Lipid metabolism > glycerolipid biosynthesis
Child terms with annotated genes: Lipid metabolism > glycerolipid biosynthesis > triacylglycerol > acyl-CoA:diacylglycerol acyltransferase activities (4); Lipid metabolism > glycerolipid biosynthesis > triacylglycerol > phospholipid:diacylglycerol acyltransferase activities (4)
